Organism: Homo sapiens

Components:
1. GMPPA (Mannose-1-phosphate guanylyltransferase regulatory subunit alpha, UniProt Q96IJ6)
2. TMEM101 (Transmembrane protein 101, UniProt Q96IK0)
3. GOLPH3 (Golgi phosphoprotein 3, UniProt Q9H4A6)
4. GMPPB (Mannose-1-phosphate guanylyltransferase catalytic subunit beta, UniProt Q9Y5P6)

hu.MAP: huMAP3_07434.1
Evidence: machine learning method evidence used in automatic assertion (ECO:0008004)

Complex: Predicted complex GMPPA-GMPPB-GOLPH3-TMEM101
Complex Portal accession: CPX-14527